# Carbapenem biosynthesis - Streptomyces anulatus
KEGG pathway sanl00332
Organism: Streptomyces anulatus (Prokaryotes > Bacteria > Actinomycetota > Streptomyces)
Projected from a reference pathway through KEGG orthologs, so not all of it need apply to this organism.
Only part of this genome's gene assignments is listed here.
Class: Metabolism > Biosynthesis of other secondary metabolites

## Reactions
L-Glutamate => L-Glutamyl 5-phosphate. ATP + L-Glutamate <=> ADP + L-Glutamyl 5-phosphate (R00239, EC 2.7.2.11). Catalysed by glutamate 5-kinase: proB (KZO11_10780).
L-Glutamyl 5-phosphate => L-Glutamate 5-semialdehyde. L-Glutamate 5-semialdehyde + Orthophosphate + NADP+ <=> L-Glutamyl 5-phosphate + NADPH + H+ (R03313, EC 1.2.1.41). Catalysed by glutamate-5-semialdehyde dehydrogenase: KZO11_10770.
